Clusters of the STRING functional association network
Organism: Lactococcus cremoris subsp. cremoris MG1363

Alpha-amino acid biosynthetic process, and Tricarboxylic acid cycle: cysD, aspC, llmg_0184, luxS, enoB, dapD, fhuR, llmg_0352, llmg_0508, serC, serA, serB, gltA, citB, icd, brnQ, asd, dapA, proB, proA, amtB, glnB, dapB, cmhR, ocd, ilvE, gltB, gltD, lysA, metE, metF, aldR, ilvA, ilvC, ilvN, ilvB, ilvD, llmg_1281, leuD, llmg_1283, leuC, thrB, hom, sdaA, sdaB, cysK, metC, thrA, metE2, llmg_1894, cysE, pfs, proC, metK, metB1, metA, llmg_2242, thrC, glnA
Alpha-amino acid biosynthetic process, and Tricarboxylic acid cycle: aspC, llmg_0184, enoB, dapD, llmg_0352, serC, serA, serB, gltA, citB, icd, brnQ, asd, dapA, proB, proA, amtB, glnB, dapB, ocd, ilvE, gltB, gltD, lysA, aldR, ilvA, ilvC, ilvN, ilvB, ilvD, llmg_1281, leuD, llmg_1283, leuC, thrB, hom, sdaA, sdaB, thrA, llmg_1894, proC, llmg_2242, thrC, glnA
Mixed, incl. 2-Oxocarboxylic acid metabolism, and Glutamine family amino acid biosynthetic process: aspC, enoB, dapD, gltA, citB, icd, brnQ, asd, dapA, proB, proA, amtB, glnB, dapB, ocd, ilvE, gltB, gltD, lysA, aldR, ilvA, ilvC, ilvN, ilvB, ilvD, llmg_1281, leuD, llmg_1283, leuC, thrB, hom, thrA, proC, thrC, glnA
Branched-chain amino acid metabolic process, and Lysine metabolic process: aspC, dapD, brnQ, asd, dapA, dapB, ilvE, lysA, aldR, ilvA, ilvC, ilvN, ilvB, ilvD, llmg_1281, leuD, llmg_1283, leuC, thrB, hom, thrA, thrC
Valine, leucine and isoleucine biosynthesis: aspC, ilvE, ilvA, ilvC, ilvN, ilvB, ilvD, llmg_1281, leuD, llmg_1283, leuC
Valine metabolic process: ilvA, ilvC, ilvN, ilvB, ilvD
Lysine metabolic process, and Threonine biosynthesis: dapD, brnQ, asd, dapA, dapB, lysA, thrB, hom, thrA, thrC
Threonine metabolic process: asd, thrB, hom, thrA, thrC
Mixed, incl. Arginine and proline metabolism, and Tricarboxylic acid cycle: enoB, gltA, citB, icd, proB, proA, amtB, glnB, ocd, gltB, gltD, proC, glnA
Nitrogen metabolism, and Enzyme regulator activity: amtB, glnB, gltB, gltD, glnA
L-serine ammonia-lyase activity, and Glyoxalase/Bleomycin resistance protein/Dioxygenase superfamily: llmg_0184, llmg_0352, serB, sdaA, sdaB
Sulfur amino acid metabolic process, and Transcription regulator HTH, LysR: cysD, luxS, fhuR, llmg_0508, cmhR, metE, metF, cysK, metC, metE2, cysE, pfs, metK, metB1, metA
Cysteine metabolic process, and UROD/MetE-like superfamily: cysD, llmg_0508, cysK, metC, metE2, cysE, metB1, metA
Methionine metabolic process, and Carbon-sulfur lyase activity: luxS, metE, metF, pfs, metK
Phenylalanine, tyrosine and tryptophan biosynthesis, and Histidine metabolism: aroF, dukA, aroD, trpE, trpG, trpD, trpC, trpF, trpB, trpA, pabA, pabB, aroH, hisK, hisI, hisF, hisA, hisH, llmg_1293, hisB, hisD, hisG, hisZ, hisC, pheA, aroK, aroA, tyrA, aroC, aroB, aroE, llmg_2481
Phenylalanine, tyrosine and tryptophan biosynthesis: aroF, aroD, trpE, trpG, trpD, trpC, trpF, trpB, trpA, pabA, pabB, aroH, pheA, aroK, aroA, tyrA, aroC, aroB, aroE, llmg_2481
Chorismate metabolic process: aroF, aroD, aroH, pheA, aroK, aroA, tyrA, aroC, aroB, aroE, llmg_2481
Chorismate biosynthetic process: aroK, aroA, aroC, aroB, aroE
Ribosome: rpmF, rpmH, rpmB, rpsU, rpsD, eraL, rpmE, rpsP, rplJ, rplL, rpmA, rplU, rplS, rpsA, rplI, efp, rpsT, rplT, rpmI, tufA, rpsO, rplA, rplK, rplQ, rpsK, rpsM, rpmJ, infA, rplO, rpmD, rpsE, rplR, rplF, rpsH, rpsN, rplE, rplX, rplN, rpsQ, rpmC, rplP, rpsC, rplV, rpsS, rplB, rplW, rplD, rplC, rpsJ, rpmGC, tsf, rpsB, rpsR, rpsF, rpsI, rplM, fusA, rpsG, rpsL
Tryptophan biosynthesis: trpD, trpC, trpF, trpB, trpA
Ribosome: rpmF, rpmH, rpmB, rpsU, rpsD, rpmE, rplJ, rplL, rpmA, rplU, rplS, rpsA, rplI, efp, rpsT, rplT, rpmI, rplA, rplK, rplQ, rpsK, rpsM, rpmJ, infA, rplO, rpmD, rpsE, rplR, rplF, rpsH, rpsN, rplE, rplX, rplN, rpsQ, rpmC, rplP, rpsC, rplV, rpsS, rplB, rplW, rplD, rplC, rpmGC, rpsR, rpsI, rplM, fusA, rpsL
Histidine metabolism: hisI, hisF, hisA, hisH, llmg_1293, hisB, hisD, hisG, hisZ, hisC
Histidine metabolism: hisF, hisA, hisH, hisB, hisD
Nucleoside monophosphate metabolic process, and Pyrimidine metabolism: hpt, dut, llmg_0192, guaB, add, cpdC, tmk, tdk, glyA, apt, udk, purB, ps325, pyrR, pyrP, pyrB, carA, pyrDA, thyA, purC, purS, purQ, purL, purF, purM, purN, hprT, purH, purD, purE, purK, guaA, pdp, cdd, carB, pyrK, pyrDB, pyrF, dfrA, pbuX, xpt, guaC, llmg_1416, nucA, pyrC, pyrE, fhs, deoD, folD, udp, ps428, gmk, upp, purA
Ribosome: rpmF, rpmH, rpmB, rpsU, rpmE, rplJ, rplL, rpmA, rplU, rplS, rplI, rpsT, rplT, rpmI, rplA, rplK, rplQ, rpsK, rpsM, rpmJ, infA, rplO, rpmD, rplR, rplF, rpsH, rpsN, rplE, rplX, rplN, rpsQ, rpmC, rplP, rpsC, rplV, rpsS, rplB, rplW, rplD, rplC, rpsR, rpsI, rplM, fusA, rpsL
Ribonucleoside monophosphate metabolic process, and One carbon pool by folate: hpt, guaB, glyA, apt, purB, pyrR, pyrP, pyrB, carA, pyrDA, thyA, purC, purS, purQ, purL, purF, purM, purN, hprT, purH, purD, purE, purK, guaA, carB, pyrK, pyrDB, pyrF, dfrA, pbuX, xpt, guaC, pyrC, pyrE, fhs, folD, gmk, purA
Purine nucleoside monophosphate metabolic process, and One carbon pool by folate: hpt, guaB, glyA, apt, purB, thyA, purC, purS, purQ, purL, purF, purM, purN, hprT, purH, purD, purE, purK, guaA, dfrA, pbuX, xpt, guaC, fhs, folD, gmk, purA
Purine nucleoside monophosphate metabolic process: hpt, guaB, apt, purB, purC, purS, purQ, purL, purF, purM, purN, hprT, purH, purD, purE, purK, guaA, pbuX, xpt, guaC, gmk, purA
Purine biosynthesis: guaB, purB, purC, purS, purQ, purL, purF, purM, purN, purH, purD, purE, purK, purA
De novo IMP biosynthetic process: purS, purQ, purL, purF, purM, purN, purH, purD
rRNA-binding: rplJ, rplL, rplI, rplA, rplK, rplQ, rpsK, rpsM, rpmJ, infA, rplO, rpmD, rplR, rplF, rpsH, rpsN, rplE, rplX, rplN, rpsQ, rpmC, rplP, rpsC, rplV, rpsS, rplB, rplW, rplD, rplC, fusA, rpsL
rRNA-binding: rplQ, rpsK, rpsM, rpmJ, infA, rplO, rpmD, rplR, rplF, rpsH, rpsN, rplE, rplX, rplN, rpsQ, rpmC, rplP, rpsC, rplV, rpsS, rplB, rplW, rplD, rplC
GMP metabolic process, and AMP salvage: hpt, apt, guaA, guaC, gmk
One-carbon metabolism: glyA, thyA, dfrA, fhs, folD
rRNA-binding: rpsK, rplO, rpmD, rplR, rplF, rpsH, rpsN, rplE, rplX, rplN, rpsQ, rpmC, rplP, rpsC, rplV, rpsS, rplB, rplW, rplC
De novo UMP biosynthetic process, and Xanthine/uracil permease: pyrR, pyrP, pyrB, carA, carB, pyrF, pyrC, pyrE
